# Protein biosynthesis > ribosome biogenesis > rRNA biosynthesis > ITS2 rRNA removal

Organism: Utricularia gibba
Source: MapMan bin assignment (PLAZA 5.0)

Protein biosynthesis > ribosome biogenesis > rRNA biosynthesis > ITS2 rRNA removal > pre-rRNA cleavage factor (LAS1) (1):
- unitig_748.g8148

Protein biosynthesis > ribosome biogenesis > rRNA biosynthesis > ITS2 rRNA removal > polynucleotide kinase (GRC3) (1):
- unitig_8.g3614

Protein biosynthesis > ribosome biogenesis > rRNA biosynthesis > ITS2 rRNA removal > rRNA processing factor (APUM24) (1):
unitig_747.g21102

Identifier: 17.1.1.9
Parent bin: Protein biosynthesis > ribosome biogenesis > rRNA biosynthesis
Child terms with annotated genes: Protein biosynthesis > ribosome biogenesis > rRNA biosynthesis > ITS2 rRNA removal > pre-rRNA cleavage factor (LAS1) (1); Protein biosynthesis > ribosome biogenesis > rRNA biosynthesis > ITS2 rRNA removal > polynucleotide kinase (GRC3) (1); Protein biosynthesis > ribosome biogenesis > rRNA biosynthesis > ITS2 rRNA removal > rRNA processing factor (APUM24) (1)
